Pathway: Nucleotide excision repair - Hymenobacter qilianensis
KEGG pathway hqi03420
Organism: Hymenobacter qilianensis (Prokaryotes > Bacteria > Bacteroidota > Hymenobacter)
Genes are placed on KEGG's reference pathway by orthology. The organism may not use every step.
Class: Genetic Information Processing > Replication and repair

Genes
* uvrB (H9L05_10000): excinuclease ABC subunit UvrB [K03702]
* H9L05_19400: UvrD-helicase domain-containing protein [K03657; EC 5.6.2.4]
* polA (H9L05_05605): DNA polymerase I [K02335; EC 2.7.7.7]
* ligA (H9L05_18345): NAD-dependent DNA ligase LigA [K01972; EC 6.5.1.2]
